Coenzyme A biosynthesis in Pontibacter ramchanderi

Class: Cofactor biosynthesis. Proteins placed by automatic annotation (unreviewed entries).

Sub-pathway: CoA from (R)-pantothenate
Step 1 of 5: pantothenate kinase (EC 2.7.1.33). Genes: coaX (BD749_2323, A0A2N3UCW7)
  (R)-pantothenate + ATP = (R)-4'-phosphopantothenate + ADP + H(+) [RHEA:16373]
Step 4 of 5: pantetheine-phosphate adenylyltransferase (EC 2.7.7.3). Genes: coaD (BD749_0256, A0A2N3V124)
  (R)-4'-phosphopantetheine + ATP + H(+) = 3'-dephospho-CoA + diphosphate [RHEA:19801]
Step 5 of 5: dephospho-CoA kinase (EC 2.7.1.24). Genes: coaE (BD749_2251, A0A2N3UCN0)
  3'-dephospho-CoA + ATP = ADP + CoA + H(+) [RHEA:18245]
